# Carbohydrate metabolism > nucleotide sugar biosynthesis > UDP-D-glucuronic acid biosynthesis > myo-inositol oxidation pathway (MIOP) > multifunctional UDP-monosaccharide pyrophosphorylase

Organism: Erigeron canadensis
Source: MapMan bin assignment (PLAZA 5.0)

Genes assigned to this bin (2):
- ECA233G3807
- ECA238G0374

Identifier: 3.13.3.2.3
Parent bin: Carbohydrate metabolism > nucleotide sugar biosynthesis > UDP-D-glucuronic acid biosynthesis > myo-inositol oxidation pathway (MIOP)
